Organism: Dipodomys ordii. Proteins placed by automatic annotation (unreviewed entries).

Member: gluconokinase (EC 2.7.1.12). Genes: Idnk (A0A1S3GCJ6)
  D-gluconate + ATP = 6-phospho-D-gluconate + ADP + H(+) [RHEA:19433]

Pathway: D-gluconate degradation (carbohydrate acid metabolism) in Dipodomys ordii.
